Organism: Austwickia chelonae NBRC 105200. Proteins placed by automatic annotation (unreviewed entries).

Other members. Genes: efp (AUCHE_05_06140, K6VLT7)

Pathway: polypeptide chain elongation (protein biosynthesis) in Austwickia chelonae NBRC 105200.
